Organism: Punica granatum
Source: MapMan bin assignment (PLAZA 5.0)

Genes assigned to this bin (2):
- PGR042G0866
- PGR042G3103

MapMan bin: Solute transport > carrier-mediated transport > VIT family > metal cation transporter (MEB)
Identifier: 24.2.12.2
Parent bin: Solute transport > carrier-mediated transport > VIT family
